Chromatin organisation > histone chaperone activities > histone chaperone (NASP)
Acer truncatum, MapMan bin assignment (PLAZA 5.0)

Identifier: 12.2.5
Parent bin: Chromatin organisation > histone chaperone activities

Genes assigned to this bin (1):
- Atru.chr3.472
